Glycolysis in Auraticoccus cholistanensis

Class: Carbohydrate degradation. Proteins placed by automatic annotation (unreviewed entries).

Sub-pathway: D-glyceraldehyde 3-phosphate and glycerone phosphate from D-glucose
Step 2 of 4: glucose-6-phosphate isomerase (EC 5.3.1.9). Genes: pgi (GC722_04085, A0A6A9UU84)
  alpha-D-glucose 6-phosphate = beta-D-fructose 6-phosphate [RHEA:11816]
Step 3 of 4: diphosphate--fructose-6-phosphate 1-phosphotransferase (EC 2.7.1.90). Genes: pfp (GC722_07160, A0A6A9V0Q7)
  beta-D-fructose 6-phosphate + diphosphate = beta-D-fructose 1,6-bisphosphate + phosphate + H(+) [RHEA:13613]
Step 4 of 4: fructose-bisphosphate aldolase (EC 4.1.2.13). Genes: fbaA (GC722_04880, A0A6A9UR32)
  beta-D-fructose 1,6-bisphosphate = D-glyceraldehyde 3-phosphate + dihydroxyacetone phosphate [RHEA:14729]

Sub-pathway: D-glyceraldehyde 3-phosphate from glycerone phosphate
Step 1 of 1: triose-phosphate isomerase (EC 5.3.1.1). Genes: tpiA (GC722_14555, A0A6A9UWL4)
  D-glyceraldehyde 3-phosphate = dihydroxyacetone phosphate [RHEA:18585]

Sub-pathway: pyruvate from D-glyceraldehyde 3-phosphate
Step 2 of 5: phosphoglycerate kinase (EC 2.7.2.3). Genes: pgk (GC722_14560, A0A6A9UZ69)
  (2R)-3-phosphoglycerate + ATP = (2R)-3-phospho-glyceroyl phosphate + ADP [RHEA:14801]
Step 3 of 5: phosphoglycerate mutase (2,3-diphosphoglycerate-dependent) (EC 5.4.2.11); phosphoglycerate mutase (2,3-diphosphoglycerate-independent) (EC 5.4.2.12). Genes: gpmA (GC722_12200, A0A6A9UVQ3)
  (2R)-2-phosphoglycerate = (2R)-3-phosphoglycerate [RHEA:15901]
Step 4 of 5: phosphopyruvate hydratase (EC 4.2.1.11). Genes: eno (GC722_11585, A0A6A9V122)
  (2R)-2-phosphoglycerate = phosphoenolpyruvate + H2O [RHEA:10164]
Step 5 of 5: pyruvate kinase (EC 2.7.1.40). Genes: pyk (GC722_14810, A0A6A9UWR0)
  pyruvate + ATP = phosphoenolpyruvate + ADP + H(+) [RHEA:18157]
